Chromatin organisation > post-translational histone modification > histone lysine methylation > class-I histone methyltransferase activities
Physcomitrium patens, MapMan bin assignment (PLAZA 5.0)

Identifier: 12.3.3.2
Parent bin: Chromatin organisation > post-translational histone modification > histone lysine methylation
Child terms with annotated genes: Chromatin organisation > post-translational histone modification > histone lysine methylation > class-I histone methyltransferase activities > PRC2 histone methylation complex (14)

Chromatin organisation > post-translational histone modification > histone lysine methylation > class-I histone methyltransferase activities > PRC2 histone methylation complex (14):
LOC112273015, LOC112273325, LOC112274671, LOC112274954, LOC112276246, LOC112276319, LOC112276964, LOC112277386, LOC112280383, LOC112282854, LOC112283800, LOC112290477, LOC112290746, Pp3c23_8100
